NAD biosynthesis in Gemella haemolysans NCTC10459

Genome GCF_900638055.1 (Bacilli); 4 of 9 orthologous groups present.

- PncB, Nicotinate phosphoribosyltransferase (COG1488; EC 6.3.4.21): EL214_RS00790 (WP_003144633.1, 480 aa)
- NadD, Nicotinate mononucleotide adenylyltransferase (COG1057; EC 2.7.7.18): EL214_RS02310 (WP_004263959.1, 202 aa)
- NadE, NAD+ synthase (COG0171; EC 6.3.1.5): EL214_RS00795 (WP_003144461.1, 273 aa)
- PncC, Nicotinamide mononucleotide deamidase (COG1546; EC 3.5.1.42): EL214_RS02035 (WP_004264139.1, 422 aa)
Not found in this genome: NadB (COG0029), NadA (COG0379), NadC (COG0157), NadR (COG1056), NadR3 (COG3172)
